Organism: Micromonospora inaquosa. Proteins placed by automatic annotation (unreviewed entries).

Sub-pathway: N-formimidoyl-L-glutamate from L-histidine
Step 1 of 3: histidine ammonia-lyase (EC 4.3.1.3). Genes: hutH (DLJ59_33240, A0A3N9W3Y8)
  L-histidine = trans-urocanate + NH4(+) [RHEA:21232]
Step 2 of 3: urocanate hydratase (EC 4.2.1.49). Genes: hutU (DLJ59_33220, A0A3N9W3F8)
  4-imidazolone-5-propanoate = trans-urocanate + H2O [RHEA:13101]
Step 3 of 3: imidazolonepropionase (EC 3.5.2.7). Genes: hutI (DLJ59_33235, A0A3N9W3L5)
  4-imidazolone-5-propanoate + H2O = N-formimidoyl-L-glutamate [RHEA:23660]

Pathway: L-histidine degradation into L-glutamate (amino-acid degradation) in Micromonospora inaquosa.
